AGORA2 Shigella sonnei FDAARGOS 71: Vitamin B6 metabolism
Organism: Shigella sonnei FDAARGOS 71
13 reactions and 12 genes.

1. Erythrose 4-phosphate dehydrogenase, EC 1.2.1.72
   D-Erythrose 4-phosphate + H2O + NAD+ ⇌ 4-Phospho-D-erythronate + 2 H+ + NADH  (cytosol)
   Genes: (Shigella_sonnei_FDAARGOS_71__.RAST.CDS.4483 or Shigella_sonnei_FDAARGOS_71__.RAST.CDS.4046 or Shigella_sonnei_FDAARGOS_71__.RAST.CDS.4480) or Shigella_sonnei_FDAARGOS_71__.RAST.CDS.944

2. Erythronate 4-phosphate (4per) dehydrogenase, EC 1.1.1.290
   4-Phospho-D-erythronate + NAD+ ⇌ H+ + NADH + 2-Oxo-3-hydroxy-4-phosphobutanoate  (cytosol)
   Genes: Shigella_sonnei_FDAARGOS_71__.RAST.CDS.185

3. O-Phospho-4-hydroxy-L-threonine:2-oxoglutarate aminotransferase, EC 2.6.1.52
   L-glutamate + 2-Oxo-3-hydroxy-4-phosphobutanoate ⇌ 2-Oxoglutarate + O-Phospho-4-hydroxy-L-threonine  (cytosol)
   Genes: Shigella_sonnei_FDAARGOS_71__.RAST.CDS.3514

4. 4-Hydroxy-L-threonine synthase, EC 4.2.3.1
   H2O + O-Phospho-4-hydroxy-L-threonine → 4-Hydroxy-L-threonine + phosphate  (cytosol)
   Genes: Shigella_sonnei_FDAARGOS_71__.RAST.CDS.2553

5. NAD-dependent threonine 4-phosphate dehydrogenase, EC 1.1.1.262
   NAD+ + O-Phospho-4-hydroxy-L-threonine ⇌ 2-Amino-3-oxo-4-phosphonooxybutyrate + H+ + NADH  (cytosol)
   Genes: Shigella_sonnei_FDAARGOS_71__.RAST.CDS.2616

6. pyridoxine 5-phosphate synthase, EC 2.6.99.2
   3-Amino-2-oxopropyl phosphate + 1-deoxy-D-xylulose 5-phosphate → 2 H2O + H+ + Pyridoxine 5-phosphate + phosphate  (cytosol)
   Genes: Shigella_sonnei_FDAARGOS_71__.RAST.CDS.533

7. Pyridoxine 5-Phosphate Oxidase, EC 1.4.3.5
   O2 + Pyridoxine 5-phosphate → Hydrogen peroxide + Pyridoxal 5-phosphate  (cytosol)
   Genes: Shigella_sonnei_FDAARGOS_71__.RAST.CDS.4192

8. pyridoxine 5-phosphate oxidase (anaerboic, EC 1.4.3.5
   NAD+ + Pyridoxine 5-phosphate → H+ + NADH + Pyridoxal 5-phosphate  (cytosol)

9. Pyridoxine biosynthesis glutamine amidotransferase, EC 2.4.2.-
   Glyceraldehyde 3-phosphate + L-glutamine + D-ribulose 5-phosphate(2-) → L-glutamate + 3 H2O + H+ + phosphate + Pyridoxal 5-phosphate  (cytosol)

10. Pyridoxamine Kinase, EC 2.7.1.35
   ATP + Pyridoxamine → ADP + H+ + Pyridoxamine 5-phosphate  (cytosol)
   Genes: Shigella_sonnei_FDAARGOS_71__.RAST.CDS.4194 or Shigella_sonnei_FDAARGOS_71__.RAST.CDS.333

11. Pyridoxamine 5-Phosphate Oxidase, EC 1.4.3.5
   H2O + O2 + Pyridoxamine 5-phosphate → Hydrogen peroxide + Ammonium + Pyridoxal 5-phosphate  (cytosol)
   Genes: Shigella_sonnei_FDAARGOS_71__.RAST.CDS.4192

12. Pyridoxal Kinase, EC 2.7.1.35
   ATP + Pyridoxal → ADP + H+ + Pyridoxal 5-phosphate  (cytosol)
   Genes: Shigella_sonnei_FDAARGOS_71__.RAST.CDS.4194 or Shigella_sonnei_FDAARGOS_71__.RAST.CDS.333

13. Pyridoxine Kinase, EC 2.7.1.35
   ATP + Pyridoxine → ADP + H+ + Pyridoxine 5-phosphate  (cytosol)
   Genes: Shigella_sonnei_FDAARGOS_71__.RAST.CDS.333 or Shigella_sonnei_FDAARGOS_71__.RAST.CDS.4194

Genes: Shigella_sonnei_FDAARGOS_71__.RAST.CDS.2553, Shigella_sonnei_FDAARGOS_71__.RAST.CDS.4483, Shigella_sonnei_FDAARGOS_71__.RAST.CDS.4046, Shigella_sonnei_FDAARGOS_71__.RAST.CDS.4480, Shigella_sonnei_FDAARGOS_71__.RAST.CDS.944, Shigella_sonnei_FDAARGOS_71__.RAST.CDS.3514, Shigella_sonnei_FDAARGOS_71__.RAST.CDS.4192, Shigella_sonnei_FDAARGOS_71__.RAST.CDS.533, Shigella_sonnei_FDAARGOS_71__.RAST.CDS.185, Shigella_sonnei_FDAARGOS_71__.RAST.CDS.2616, Shigella_sonnei_FDAARGOS_71__.RAST.CDS.4194, Shigella_sonnei_FDAARGOS_71__.RAST.CDS.333